One subsystem of Path2Models BMID000000142220, a genome-scale metabolic model of Octadecabacter antarcticus 307: 9 reactions and 14 genes.
The model assigns no subsystems; reactions are grouped by the KEGG pathway of their KEGG reaction, so a group may be only a fragment of its pathway. Arrows are two-way because the pipeline did not curate directions.

1. 4-Hydroxyphenylpyruvate:oxygen oxidoreductase (hydroxylating,decarboxylating), EC 1.13.11.27
   CO(2) + homogentisate <-> 3-(4-hydroxyphenyl)pyruvate + dioxygen  (intracellular)
   Genes: OAN307_c31300
   KEGG R02521

2. L-tyrosine:2-oxoglutarate aminotransferase, EC 2.6.1.1, 2.6.1.5, 2.6.1.57, 2.6.1.9
   2-oxoglutarate + L-tyrosine zwitterion <-> 3-(4-hydroxyphenyl)pyruvate + L-glutamate  (intracellular)
   Genes: OAN307_c15610 or OAN307_c34540 or OAN307_c40610 or OAN307_c05340
   KEGG R00734

3. L-Tyrosine:oxygen oxidoreductase (deaminating), EC 1.4.3.2
   H(+) + H2O + dioxygen + L-tyrosine zwitterion <-> H(+) + NH4(+) + 3-(4-hydroxyphenyl)pyruvate + hydrogen peroxide  (intracellular)
   Genes: OAN307_c05340 or OAN307_c15610 or OAN307_c34540 or OAN307_c40610
   KEGG R00729

4. L-tyrosine:pyruvate aminotransferase, EC 2.6.1.58
   pyruvate + L-tyrosine zwitterion <-> 3-(4-hydroxyphenyl)pyruvate + L-alanine zwitterion  (intracellular)
   Genes: OAN307_c05340 or OAN307_c15610 or OAN307_c34540 or OAN307_c40610
   KEGG R09254

5. Succinate-semialdehyde:NADP+ oxidoreductase, EC 1.2.1.16, 1.2.1.79
   2 H(+) + succinate(2-) + NADPH <-> 4-oxobutanoate + H2O + NADP(+)  (intracellular)
   Genes: OAN307_c06810 or OAN307_c07850 or OAN307_c19310 or OAN307_c20020 or OAN307_c35000
   KEGG R00714

6. Succinate-semialdehyde:NAD+ oxidoreductase, EC 1.2.1.16, 1.2.1.24
   2 H(+) + NADH(2-) + succinate(2-) <-> 4-oxobutanoate + H2O + NAD(+)  (intracellular)
   Genes: OAN307_c06810 or OAN307_c07850 or OAN307_c19310 or OAN307_c20020 or OAN307_c35000
   KEGG R00713

7. 3,4-dihydroxyphenylethyleneglycol:NAD+ oxidoreductase, EC 1.1.1.1
   3,4-dihydroxyphenylethyleneglycol + NAD(+) <-> H(+) + NADH(2-) + 3,4-dihydroxymandelaldehyde  (intracellular)
   Genes: OAN307_c20620
   KEGG R04880

8. 4-hydroxy-2-oxo-heptandioate succinate semialdehyde-lyase (pyruvate-forming), EC 4.1.2.-, 4.1.2.n4
   4-oxobutanoate + pyruvate <-> 4-hydroxy-2-ketopimelate  (intracellular)
   Genes: OAN307_c20010 or OAN307_c23800
   KEGG R01645, R01647

9. 3-fumarylpyruvate fumarylhydrolase, EC 3.7.1.-, 3.7.1.20, 3.7.1.5
   H2O + 3-fumarylpyruvate <-> H(+) + pyruvate + fumarate(2-)  (intracellular)
   Genes: OAN307_c05930
   KEGG R01085

Genes: OAN307_c31300, OAN307_c06810, OAN307_c07850, OAN307_c19310, OAN307_c20020, OAN307_c35000, OAN307_c20620, OAN307_c15610, OAN307_c34540, OAN307_c40610, OAN307_c05340, OAN307_c20010, OAN307_c23800, OAN307_c05930

Subsystem: Tyrosine metabolism